Clusters of the STRING functional association network
Organism: Strongylocentrotus purpuratus

Kinesin-like protein, and Kinesin II complex: KINH_STRPU, KRP95, KRP85, KLC_STRPU, KAP115
JUN kinase binding, and Ly6/PLAUR domain-containing protein 6, Lypd6: W4XDE1_STRPU, W4XV54_STRPU, W4YD54_STRPU, W4YMS5_STRPU, W4YT82_STRPU
Voltage-gated calcium channel complex, and Cation channel complex: W4XDU5_STRPU, W4XE15_STRPU, W4XKM9_STRPU, W4XL65_STRPU, W4XP30_STRPU, W4XWF9_STRPU, W4XWG0_STRPU, W4XX01_STRPU, W4XZC1_STRPU, W4Y2S6_STRPU, W4Y2U7_STRPU, W4Y7I6_STRPU, W4Y8L6_STRPU, W4Y9B4_STRPU, W4Y9B5_STRPU, W4YAX6_STRPU, W4YAY1_STRPU, W4YCI8_STRPU, W4YDK6_STRPU, W4YDY7_STRPU, W4YE13_STRPU, W4YGS4_STRPU, W4YI70_STRPU, W4YPP5_STRPU, W4YU03_STRPU, W4YU05_STRPU, W4YVD7_STRPU, W4YX71_STRPU, W4YY15_STRPU, W4Z4L0_STRPU, W4Z709_STRPU, W4ZCE7_STRPU, W4ZCV9_STRPU, W4ZCW0_STRPU, W4ZE96_STRPU, W4ZFT7_STRPU, W4ZHT6_STRPU, W4ZK64_STRPU, W4ZK65_STRPU, W4ZKR6_STRPU
Cation channel complex, and Regulation of synaptic transmission, cholinergic: W4XDU5_STRPU, W4XE15_STRPU, W4XL65_STRPU, W4XWF9_STRPU, W4XWG0_STRPU, W4XZC1_STRPU, W4Y2S6_STRPU, W4Y2U7_STRPU, W4Y7I6_STRPU, W4Y8L6_STRPU, W4Y9B4_STRPU, W4Y9B5_STRPU, W4YAY1_STRPU, W4YDY7_STRPU, W4YGS4_STRPU, W4YX71_STRPU, W4YY15_STRPU, W4ZCV9_STRPU, W4ZCW0_STRPU, W4ZHT6_STRPU, W4ZK64_STRPU, W4ZK65_STRPU
Presynaptic depolarization and calcium channel opening, and Cation channel complex: W4XE15_STRPU, W4XWF9_STRPU, W4Y8L6_STRPU, W4Y9B4_STRPU, W4Y9B5_STRPU, W4YAY1_STRPU, W4YDY7_STRPU, W4YGS4_STRPU, W4YY15_STRPU, W4ZCV9_STRPU, W4ZCW0_STRPU
Presynaptic depolarization and calcium channel opening, and Voltage-gated channel: W4XE15_STRPU, W4Y8L6_STRPU, W4Y9B4_STRPU, W4Y9B5_STRPU, W4YDY7_STRPU, W4ZCW0_STRPU
Mixed, incl. Voltage gated calcium channel IQ domain, and Regulation of synaptic transmission, cholinergic: W4XDU5_STRPU, W4XL65_STRPU, W4XWG0_STRPU, W4XZC1_STRPU, W4Y2S6_STRPU, W4Y2U7_STRPU, W4Y7I6_STRPU, W4YX71_STRPU, W4ZHT6_STRPU, W4ZK64_STRPU, W4ZK65_STRPU
Regulation of synaptic transmission, cholinergic, and Cation channel complex: W4XL65_STRPU, W4Y2U7_STRPU, W4YX71_STRPU, W4ZHT6_STRPU, W4ZK64_STRPU, W4ZK65_STRPU
Voltage-gated calcium channel complex: W4XP30_STRPU, W4XX01_STRPU, W4YAX6_STRPU, W4YDK6_STRPU, W4YE13_STRPU, W4YI70_STRPU, W4YPP5_STRPU, W4YU03_STRPU, W4YU05_STRPU, W4YVD7_STRPU, W4Z4L0_STRPU, W4ZCE7_STRPU, W4ZFT7_STRPU
Fertilization: W4XX01_STRPU, W4YAX6_STRPU, W4YI70_STRPU, W4YU03_STRPU, W4ZFT7_STRPU
Ciliary transition zone, and Negative regulation of cilium assembly: W4XAA1_STRPU, W4XDN8_STRPU, W4XDN9_STRPU, W4XFM0_STRPU, W4XKK0_STRPU, W4XP51_STRPU, W4XQ30_STRPU, W4XQX3_STRPU, W4XQX6_STRPU, W4XU57_STRPU, W4XZQ9_STRPU, W4XZT1_STRPU, W4Y475_STRPU, W4Y4H2_STRPU, W4Y7K1_STRPU, W4Y7M3_STRPU, W4YAC4_STRPU, W4YAW8_STRPU, W4YD71_STRPU, W4YDB0_STRPU, W4YDG6_STRPU, W4YDR0_STRPU, W4YJV4_STRPU, W4YKA9_STRPU, W4YND0_STRPU, W4YNQ9_STRPU, W4YS20_STRPU, W4YS40_STRPU, W4YUN2_STRPU, W4YVU7_STRPU, W4YXZ4_STRPU, W4Z3Y5_STRPU, W4Z6V6_STRPU, W4Z8K7_STRPU, W4Z9X8_STRPU, W4ZB29_STRPU, W4ZBF6_STRPU, W4ZBF9_STRPU, W4ZDE1_STRPU, W4ZEW1_STRPU, W4ZFQ0_STRPU, W4ZHG4_STRPU, W4ZK51_STRPU
Mixed, incl. MKS complex, and Protein localization to ciliary transition zone: W4XAA1_STRPU, W4XDN8_STRPU, W4XDN9_STRPU, W4XFM0_STRPU, W4XKK0_STRPU, W4XP51_STRPU, W4XQ30_STRPU, W4XQX6_STRPU, W4XU57_STRPU, W4Y475_STRPU, W4Y4H2_STRPU, W4Y7M3_STRPU, W4YDB0_STRPU, W4YDR0_STRPU, W4YKA9_STRPU, W4YND0_STRPU, W4YNQ9_STRPU, W4YS20_STRPU, W4YS40_STRPU, W4YUN2_STRPU, W4Z3Y5_STRPU, W4Z6V6_STRPU, W4ZB29_STRPU, W4ZDE1_STRPU, W4ZEW1_STRPU, W4ZFQ0_STRPU, W4ZHG4_STRPU
MKS complex, and Protein localization to ciliary transition zone: W4XAA1_STRPU, W4XDN8_STRPU, W4XDN9_STRPU, W4XP51_STRPU, W4XQX6_STRPU, W4XU57_STRPU, W4Y475_STRPU, W4YDB0_STRPU, W4YND0_STRPU, W4YNQ9_STRPU, W4ZB29_STRPU, W4ZDE1_STRPU, W4ZEW1_STRPU, W4ZFQ0_STRPU, W4ZHG4_STRPU
MKS complex, and Predicted membrane protein: W4XAA1_STRPU, W4XDN8_STRPU, W4XDN9_STRPU, W4XP51_STRPU, W4XU57_STRPU, W4Y475_STRPU, W4YDB0_STRPU, W4YNQ9_STRPU, W4ZDE1_STRPU, W4ZEW1_STRPU
Mixed, incl. RNA polymerase I general transcription initiation factor activity, and HIT domain: W4XRP9_STRPU, W4XSE7_STRPU, W4XV70_STRPU, W4XY29_STRPU, W4Y490_STRPU, W4Y6R8_STRPU, W4Y6R9_STRPU, W4YMP9_STRPU, W4YVT3_STRPU, W4ZEN7_STRPU, W4ZEN9_STRPU
Ciliary basal body-associated, B9 protein, and Predicted membrane protein: W4XDN8_STRPU, W4XP51_STRPU, W4YDB0_STRPU, W4YNQ9_STRPU, W4ZEW1_STRPU
Pericardium development, and Protein localization to ciliary transition zone: W4XKK0_STRPU, W4Y7M3_STRPU, W4YDR0_STRPU, W4YKA9_STRPU, W4YS20_STRPU, W4YS40_STRPU
RNA polymerase I general transcription initiation factor activity, and HIT domain: W4XRP9_STRPU, W4XV70_STRPU, W4Y490_STRPU, W4YMP9_STRPU, W4YVT3_STRPU
Ciliary transition zone assembly, and Negative regulation of cilium assembly: W4XQX3_STRPU, W4XZQ9_STRPU, W4XZT1_STRPU, W4Y7K1_STRPU, W4YAC4_STRPU, W4YAW8_STRPU, W4YD71_STRPU, W4YJV4_STRPU, W4YVU7_STRPU, W4YXZ4_STRPU, W4Z9X8_STRPU, W4ZBF6_STRPU, W4ZBF9_STRPU, W4ZK51_STRPU
Ciliary transition zone assembly: W4XQX3_STRPU, W4Y7K1_STRPU, W4YAC4_STRPU, W4YAW8_STRPU, W4YVU7_STRPU, W4YXZ4_STRPU, W4Z9X8_STRPU, W4ZBF6_STRPU
Mixed, incl. Ciliary transition fiber, and Regulation of cell maturation: W4XLY7_STRPU, W4XPK3_STRPU, W4XYU6_STRPU, W4XZT6_STRPU, W4Y5U7_STRPU, W4Y5V6_STRPU, W4Y7Y3_STRPU, W4YCE3_STRPU, W4YHM6_STRPU, W4YNU7_STRPU, W4YR93_STRPU, W4YU02_STRPU, W4Z0I3_STRPU, W4Z3P5_STRPU, W4Z6L8_STRPU, W4ZAD0_STRPU, W4ZD60_STRPU
Ciliary transition fiber, and Regulation of cell maturation: W4XLY7_STRPU, W4XYU6_STRPU, W4Y7Y3_STRPU, W4YCE3_STRPU, W4YHM6_STRPU, W4Z0I3_STRPU, W4Z3P5_STRPU, W4Z6L8_STRPU, W4ZAD0_STRPU, W4ZD60_STRPU
Ciliary transition fiber: W4YHM6_STRPU, W4Z0I3_STRPU, W4Z3P5_STRPU, W4ZAD0_STRPU, W4ZD60_STRPU
Mixed, incl. Centrosome cycle, and Positive regulation of miRNA-mediated gene silencing: W4XBS0_STRPU, W4XC78_STRPU, W4XFD2_STRPU, W4XFG1_STRPU, W4XGS1_STRPU, W4XHK8_STRPU, W4XI98_STRPU, W4XIP7_STRPU, W4XK81_STRPU, W4XLC1_STRPU, W4XQ16_STRPU, W4XR50_STRPU, W4XRT4_STRPU, W4XUB5_STRPU, W4XV21_STRPU, W4XVF8_STRPU, W4XVU4_STRPU, W4XX03_STRPU, W4XXN5_STRPU, W4Y1E5_STRPU, W4Y7E7_STRPU, W4Y845_STRPU, W4Y847_STRPU, W4Y848_STRPU, W4Y9Q4_STRPU, W4YBK7_STRPU, W4YIQ0_STRPU, W4YKB5_STRPU, W4YKN8_STRPU, W4YLS7_STRPU, W4YMI0_STRPU, W4YNK8_STRPU, W4YU22_STRPU, W4YU39_STRPU, W4YUR2_STRPU, W4YYW2_STRPU, W4YYW3_STRPU, W4Z4B9_STRPU, W4ZB98_STRPU, W4ZDS7_STRPU, W4ZE13_STRPU, W4ZEB9_STRPU, W4ZF79_STRPU, W4ZFU2_STRPU, W4ZJ88_STRPU
Centrosome cycle, and Positive regulation of miRNA-mediated gene silencing: W4XBS0_STRPU, W4XC78_STRPU, W4XFD2_STRPU, W4XFG1_STRPU, W4XGS1_STRPU, W4XHK8_STRPU, W4XI98_STRPU, W4XIP7_STRPU, W4XK81_STRPU, W4XQ16_STRPU, W4XR50_STRPU, W4XRT4_STRPU, W4XUB5_STRPU, W4XV21_STRPU, W4XVF8_STRPU, W4XVU4_STRPU, W4XX03_STRPU, W4XXN5_STRPU, W4Y1E5_STRPU, W4Y7E7_STRPU, W4Y845_STRPU, W4Y847_STRPU, W4Y848_STRPU, W4YBK7_STRPU, W4YIQ0_STRPU, W4YKB5_STRPU, W4YKN8_STRPU, W4YLS7_STRPU, W4YMI0_STRPU, W4YU22_STRPU, W4YU39_STRPU, W4YUR2_STRPU, W4Z4B9_STRPU, W4ZB98_STRPU, W4ZDS7_STRPU, W4ZE13_STRPU, W4ZEB9_STRPU, W4ZF79_STRPU, W4ZFU2_STRPU, W4ZJ88_STRPU
Mixed, incl. Astral microtubule organization, and Centriole replication: W4XFD2_STRPU, W4XGS1_STRPU, W4XHK8_STRPU, W4XK81_STRPU, W4XQ16_STRPU, W4XRT4_STRPU, W4XUB5_STRPU, W4XV21_STRPU, W4XX03_STRPU, W4XXN5_STRPU, W4Y845_STRPU, W4Y847_STRPU, W4Y848_STRPU, W4YIQ0_STRPU, W4YKB5_STRPU, W4YKN8_STRPU, W4YLS7_STRPU, W4YMI0_STRPU, W4Z4B9_STRPU, W4ZB98_STRPU, W4ZDS7_STRPU, W4ZE13_STRPU, W4ZEB9_STRPU, W4ZF79_STRPU, W4ZFU2_STRPU, W4ZJ88_STRPU
Mixed, incl. Centriole replication, and Cortical microtubule: W4XFD2_STRPU, W4XGS1_STRPU, W4XHK8_STRPU, W4XK81_STRPU, W4XQ16_STRPU, W4XRT4_STRPU, W4XUB5_STRPU, W4Y847_STRPU, W4Y848_STRPU, W4YIQ0_STRPU, W4YKB5_STRPU, W4YKN8_STRPU, W4YLS7_STRPU, W4YMI0_STRPU, W4ZB98_STRPU, W4ZDS7_STRPU, W4ZE13_STRPU, W4ZEB9_STRPU, W4ZF79_STRPU, W4ZJ88_STRPU
Mixed, incl. Cortical microtubule, and Pericentrin-AKAP-450 domain of centrosomal targeting protein: W4XGS1_STRPU, W4XQ16_STRPU, W4XRT4_STRPU, W4XUB5_STRPU, W4YIQ0_STRPU, W4YKB5_STRPU, W4YKN8_STRPU, W4ZDS7_STRPU, W4ZE13_STRPU, W4ZF79_STRPU
Mixed, incl. Cortical microtubule, and T-complex protein 10 C-terminus: W4XGS1_STRPU, W4XQ16_STRPU, W4YKB5_STRPU, W4YKN8_STRPU, W4ZE13_STRPU
Protein localization to centrosome, and Intraciliary transport involved in cilium assembly: W4XFD2_STRPU, W4XHK8_STRPU, W4XK81_STRPU, W4Y847_STRPU, W4Y848_STRPU, W4ZB98_STRPU, W4ZEB9_STRPU, W4ZJ88_STRPU
Astral microtubule organization, and Centrosome separation: W4XV21_STRPU, W4XX03_STRPU, W4XXN5_STRPU, W4Y845_STRPU, W4Z4B9_STRPU, W4ZFU2_STRPU
HAUS complex: W4XBS0_STRPU, W4XC78_STRPU, W4XFG1_STRPU, W4XI98_STRPU, W4XIP7_STRPU, W4XVF8_STRPU, W4YBK7_STRPU, W4YU22_STRPU, W4YU39_STRPU, W4YUR2_STRPU
HAUS complex: W4XC78_STRPU, W4XFG1_STRPU, W4XI98_STRPU, W4YU22_STRPU, W4YU39_STRPU
Mixed, incl. Regulation of centriole-centriole cohesion, and Leucine Rich repeat: W4XLC1_STRPU, W4Y9Q4_STRPU, W4YNK8_STRPU, W4YYW2_STRPU, W4YYW3_STRPU
Mixed, incl. Domain of unknown function (DUF4709), and Gamma-tubulin complex localization: W4XA52_STRPU, W4XA83_STRPU, W4XLI8_STRPU, W4XPG0_STRPU, W4YE33_STRPU, W4YNW7_STRPU, W4YT46_STRPU, W4YYV8_STRPU, W4ZFQ6_STRPU, W4ZIF3_STRPU
Gamma-tubulin complex localization, and GABA receptor binding: W4XA52_STRPU, W4XA83_STRPU, W4XLI8_STRPU, W4YE33_STRPU, W4ZIF3_STRPU
Mixed, incl. Glutamate binding, and Domain of unknown function (DUF4457): W4XAG6_STRPU, W4XF47_STRPU, W4XJ66_STRPU, W4XL53_STRPU, W4XPY3_STRPU, W4XZM2_STRPU, W4Y263_STRPU
Mixed, incl. Gamma-tubulin complex, and Alkaline phosphatase activity: W4XA84_STRPU, W4XBH5_STRPU, W4XEL0_STRPU, W4XGL8_STRPU, W4XLI7_STRPU, W4XMR0_STRPU, W4XV82_STRPU, W4XXS7_STRPU, W4XXS8_STRPU, W4XZZ7_STRPU, W4Y1F7_STRPU, W4Y372_STRPU, W4Y519_STRPU, W4YC41_STRPU, W4YH40_STRPU, W4YJT0_STRPU, W4YKW5_STRPU, W4YKW6_STRPU, W4YKW7_STRPU, W4YNS4_STRPU, W4YWG4_STRPU, W4YXW8_STRPU, W4YYL8_STRPU, W4Z0I2_STRPU, W4Z1G6_STRPU, W4Z1I3_STRPU, W4Z8Z6_STRPU, W4Z915_STRPU, W4Z9T9_STRPU, W4ZAS9_STRPU, W4ZBK9_STRPU, W4ZFE3_STRPU
Gamma-tubulin complex, and Pentatricopeptide repeat domain: W4XA84_STRPU, W4XBH5_STRPU, W4XGL8_STRPU, W4XLI7_STRPU, W4Y1F7_STRPU, W4Y372_STRPU, W4YNS4_STRPU, W4YWG4_STRPU, W4YYL8_STRPU, W4Z0I2_STRPU, W4Z1G6_STRPU, W4Z1I3_STRPU, W4Z8Z6_STRPU, W4ZAS9_STRPU, W4ZFE3_STRPU
Gamma-tubulin complex: W4XA84_STRPU, W4XBH5_STRPU, W4XGL8_STRPU, W4Y1F7_STRPU, W4Y372_STRPU, W4YWG4_STRPU, W4YYL8_STRPU, W4Z0I2_STRPU, W4ZAS9_STRPU, W4ZFE3_STRPU
